Organism: Mucilaginibacter xinganensis. Proteins placed by automatic annotation (unreviewed entries).

Member. Genes: MuYL_1234 (A0A223NTC4)
  C-terminal L-cysteinyl-[HypE protein] + carbamoyl phosphate + ATP + H2O = C-terminal S-carboxamide-L-cysteinyl-[HypE protein] + AMP + phosphate + diphosphate + H(+) [RHEA:55636]

Pathway: [NiFe] hydrogenase maturation (protein modification) in Mucilaginibacter xinganensis.
